Organism: Actinomadura macrotermitis. Proteins placed by automatic annotation (unreviewed entries).

Sub-pathway: L-homoserine from L-aspartate
Step 1 of 3: aspartate kinase (EC 2.7.2.4). Genes: ask (ACRB68_34830, A0A7K0BW58)
  L-aspartate + ATP = 4-phospho-L-aspartate + ADP [RHEA:23776]
Step 2 of 3: aspartate-semialdehyde dehydrogenase (EC 1.2.1.11). Genes: asd (ACRB68_26290, A0A7K0BV75)
  L-aspartate 4-semialdehyde + phosphate + NADP(+) = 4-phospho-L-aspartate + NADPH + H(+) [RHEA:24284]
Step 3 of 3: homoserine dehydrogenase (EC 1.1.1.3). Genes: hom (ACRB68_49460, A0A7K0C0D2)
  L-homoserine + NAD(+) = L-aspartate 4-semialdehyde + NADH + H(+) [RHEA:15757]
  L-homoserine + NADP(+) = L-aspartate 4-semialdehyde + NADPH + H(+) [RHEA:15761]

Sub-pathway: L-methionine from L-homocysteine (MetH route)
Step 1 of 1: methionine synthase (EC 2.1.1.13). Genes: metH (ACRB68_67660, A0A7K0C5D0)
  (6S)-5-methyl-5,6,7,8-tetrahydrofolate + L-homocysteine = (6S)-5,6,7,8-tetrahydrofolate + L-methionine [RHEA:11172]

Pathway: L-methionine biosynthesis via de novo pathway (amino-acid biosynthesis) in Actinomadura macrotermitis.
